Regulon: Phvul.003G045600 targets
Species: Phaseolus vulgaris
Database: PlantRegMap
Method: promoter motif matches that lie in conserved elements or pass the FunTFBS conservation filter

Targets with a functional binding site (FunTFBS) (14):
Phvul.004G108800, Phvul.002G264600, Phvul.003G054900, Phvul.010G123300, Phvul.009G143600, Phvul.007G122600, Phvul.006G093600, Phvul.010G002000, Phvul.010G124700, Phvul.008G024100, Phvul.011G165100, Phvul.009G168400, Phvul.007G017300, Phvul.009G093100

Targets with a motif in a conserved element (104):
Phvul.011G041100, Phvul.003G177800, Phvul.001G152300, Phvul.009G262500, Phvul.002G043100, Phvul.007G226600, Phvul.007G086800, Phvul.003G264000, Phvul.005G104400, Phvul.004G145900, Phvul.007G134800, Phvul.007G215600, Phvul.001G026700, Phvul.008G047400, Phvul.006G058800, Phvul.009G152700, Phvul.007G141600, Phvul.008G035700, Phvul.002G068600, Phvul.007G158200, Phvul.007G089600, Phvul.010G153000, Phvul.002G332500, Phvul.003G073800, Phvul.009G070800,
Phvul.005G143900, Phvul.011G078900, Phvul.010G162600, Phvul.010G128300, Phvul.011G065000, Phvul.001G154100, Phvul.001G240400, Phvul.003G226900, Phvul.007G212200, Phvul.003G278400, Phvul.009G225500, Phvul.003G260700, Phvul.008G213400, Phvul.002G222100, Phvul.007G273400, Phvul.006G156400, Phvul.003G151800, Phvul.003G106500, Phvul.003G114000, Phvul.006G203600, Phvul.001G172900, Phvul.005G129700, Phvul.001G022200, Phvul.011G130300, Phvul.004G119600,
Phvul.006G182800, Phvul.007G033100, Phvul.009G135300, Phvul.007G210700, Phvul.008G253300, Phvul.008G246000, Phvul.011G033400, Phvul.008G222800, Phvul.009G013900, Phvul.009G236500, Phvul.006G034100, Phvul.007G174100, Phvul.007G227500, Phvul.002G300300, Phvul.003G143400, Phvul.007G230700, Phvul.009G028400, Phvul.003G292700, Phvul.011G006000, Phvul.007G062200, Phvul.002G187300, Phvul.008G192400, Phvul.002G074600, Phvul.001G252600, Phvul.011G155100,
Phvul.009G026600, Phvul.007G009200, Phvul.004G057300, Phvul.003G118900, Phvul.005G070600, Phvul.006G189200, Phvul.008G018400, Phvul.011G196500, Phvul.009G120800, Phvul.006G074500, Phvul.002G236600, Phvul.008G155400, Phvul.011G084000, Phvul.003G147800, Phvul.001G096100, Phvul.003G262600, Phvul.001G179000, Phvul.008G007600, Phvul.002G128900, Phvul.008G020300, Phvul.001G142000, Phvul.011G157800, Phvul.004G171000, Phvul.003G190100, Phvul.002G152200,
Phvul.006G048000, Phvul.002G223900, Phvul.001G157400, Phvul.006G007400
